Pathway: Choline metabolism in cancer - Macaca thibetana thibetana (Pere David's macaque)
KEGG pathway mthb05231
Organism: Macaca thibetana thibetana (Pere David's macaque) (Eukaryotes > Animals > Mammals > Primates)
Genes are placed on KEGG's reference pathway by orthology. The organism may not use every step.
Class: Human Diseases > Cancer: overview

Abnormal choline metabolism is emerging as a metabolic hallmark that is associated with oncogenesis and tumour progression. Following transformation, oncogenic signalling via pathways such as the RAS and PI3K-AKT pathways, and transcription factors associated with oncogenesis such as hypoxia-inducible factor 1 (HIF1) mediate overexpression and activation of choline cycle enzymes, which causes increased levels of choline-containing precursors and breakdown products of membrane phospholipids. These products of choline phospholipid metabolism, such as phosphocholine (PCho), diacylglycerol (DAG) and phosphatidic acid, may function as second messengers that are essential for the mitogenic activity of growth factors, particularly in the activation of the ras-raf-1-MAPK cascade and protein kinase C pathway.

## Interactions and regulation (reference wiring, genes placed by orthology)
  Key: -> activation, -| inhibition, => induced expression, =| repressed expression, --- binding, -+- dissociation, ..> indirect effect, -/- lost interaction, ... state change.
  EGF group (EGF, PDGFA, PDGFB, PDGFD, PDGFC) -> EGFR/PDGFRA/PDGFRB
  EGFR/PDGFRA/PDGFRB -> GRB2; PIK3CA group (PIK3CA, PIK3CB, PIK3CD, PIK3R2, PIK3R1, PIK3R3)
  GRB2 -> SOS1/SOS2
  SOS1/SOS2 -> HRAS/KRAS/NRAS
  HRAS/KRAS/NRAS -> RAF1; RALGDS group (RALGDS, 126929238 [RALGDS], 126929502 [RALGDS], 126929506 [RALGDS], 126929550 [RALGDS], 126929580 [RALGDS], 126929584 [RALGDS], 126929625 [RALGDS], 126929778 [RALGDS], 126929779 [RALGDS], 126929780 [RALGDS], 126947346 [RALGDS], 126964069 [RALGDS])
  HRAS/KRAS/NRAS -> PLD2/PLD1; PLCG1 (indirect effect)
  RAF1 -> PLD2/PLD1; CHKB (indirect effect)
  RAF1 -> MAP2K1/MAP2K2 (phosphorylation)
  MAP2K1/MAP2K2 -> MAPK1/MAPK3 (phosphorylation)
  MAPK1/MAPK3 -| PCYT1B/PCYT1A (phosphorylation)
  MAPK1/MAPK3 => PLA2G4C group (PLA2G4C, PLA2G4A, PLA2G4D, PLA2G4F, PLA2G4E, PLA2G4B)
  RALGDS group -> MAPK10/MAPK9/MAPK8
  RALGDS group -> PLD2/PLD1; CHKB (indirect effect)
  MAPK10/MAPK9/MAPK8 -| PCYT1B/PCYT1A (phosphorylation)
  MAPK10/MAPK9/MAPK8 => PLA2G4C group
  PIK3CA group -> Phosphatidylinositol-3,4,5-trisphosphate
  PIK3CA group -> CHKB; PLD2/PLD1 (indirect effect)
  Phosphatidylinositol-3,4,5-trisphosphate -> 126944637 [PDPK1]/126944712 [PDPK1]
  126944637 [PDPK1]/126944712 [PDPK1] -> AKT2/AKT3/AKT1
  AKT2/AKT3/AKT1 -| TSC1/TSC2 (phosphorylation)
  RHEB -> MTOR
  MTOR -> RPS6KB1/126935360 [RPS6KB] (phosphorylation)
  MTOR -| EIF4EBP1 (phosphorylation)
  SP1 -> SLC5A7 group (SLC5A7, SLC44A1, SLC44A2, SLC44A4, SLC44A5, SLC44A3, SLC22A1, SLC22A2, SLC22A3, SLC22A5, SLC22A4) (indirect effect)
  HIF1A -> CHKB (indirect effect)
  Phosphatidate -> RAF1; MTOR; PIP5K1A/PIP5K1B/PIP5K1C; RAC1 group (RAC1, RAC2, RAC3, 126954326 [RAC1])
  RAC1 group -> WASF1/WASF2/WASF3 (indirect effect)
  PIP5K1A/PIP5K1B/PIP5K1C -> WAS (indirect effect)
  JUN/FOS -> CHKB (indirect effect)
  SP1 -> PLD2/PLD1 (indirect effect)
  SP1 -> PCYT1B/PCYT1A (indirect effect)
  Diacylglycerol -> PRKCA/PRKCB/PRKCG

## Genes
  PIP5K1A (126931668): phosphatidylinositol 4-phosphate 5-kinase type-1 alpha isoform X1 [K00889; EC 2.7.1.68]
  PIP5K1B (126937646): phosphatidylinositol 4-phosphate 5-kinase type-1 beta isoform X1 [K00889; EC 2.7.1.68]
  PIP5K1C (126942537): phosphatidylinositol 4-phosphate 5-kinase type-1 gamma isoform X1 [K00889; EC 2.7.1.68]
  DGKA (126931204): diacylglycerol kinase (ATP) [K00901; EC 2.7.1.107]
  DGKD (126932566): diacylglycerol kinase (ATP) [K00901; EC 2.7.1.107]
  DGKZ (126935740): diacylglycerol kinase (ATP) [K00901; EC 2.7.1.107]
  DGKE (126939383): diacylglycerol kinase (ATP) [K00901; EC 2.7.1.107]
  DGKH (126940364): diacylglycerol kinase (ATP) [K00901; EC 2.7.1.107]
  DGKK (126946479): diacylglycerol kinase (ATP) [K00901; EC 2.7.1.107]
  DGKG (126948444): diacylglycerol kinase (ATP) [K00901; EC 2.7.1.107]
  DGKI (126949675): diacylglycerol kinase (ATP) [K00901; EC 2.7.1.107]
  DGKB (126949989): diacylglycerol kinase (ATP) [K00901; EC 2.7.1.107]
  DGKQ (126954823): diacylglycerol kinase (ATP) [K00901; EC 2.7.1.107]
  PIK3CA (126947557): phosphatidylinositol 4,5-bisphosphate 3-kinase catalytic subunit alpha isoform [K00922; EC 2.7.1.153]
  PIK3CB (126948170): phosphatidylinositol 4,5-bisphosphate 3-kinase catalytic subunit beta isoform [K00922; EC 2.7.1.153]
  PIK3CD (126952893): phosphatidylinositol 4,5-bisphosphate 3-kinase catalytic subunit delta isoform isoform X1 [K00922; EC 2.7.1.153]
  PCYT1B (126946721): choline-phosphate cytidylyltransferase [K00968; EC 2.7.7.15]
  PCYT1A (126947971): choline-phosphate cytidylyltransferase [K00968; EC 2.7.7.15]
  CHPT1 (126931770): diacylglycerol cholinephosphotransferase [K00994; EC 2.7.8.2]
  PLPP3 (126932743): phospholipid phosphatase [K01080; EC 3.1.3.4, 3.1.3.113, 3.1.3.114, 3.1.3.115]
  PLPP2 (126942972): phospholipid phosphatase [K01080; EC 3.1.3.4, 3.1.3.113, 3.1.3.114, 3.1.3.115]
  PLPP1 (126957166): phospholipid phosphatase [K01080; EC 3.1.3.4, 3.1.3.113, 3.1.3.114, 3.1.3.115]
  PLD2 (126939667): phospholipase D2 [K01115; EC 3.1.4.4]
  PLD1 (126948354): phospholipase D1 isoform X1 [K01115; EC 3.1.4.4]
  PLCG1 (126963902): 1-phosphatidylinositol 4,5-bisphosphate phosphodiesterase gamma-1 isoform X1 [K01116; EC 3.1.4.11]
  PIK3R2 (126942202): phosphatidylinositol 3-kinase regulatory subunit beta isoform X1 [K02649]
  PIK3R1 (126956531): phosphatidylinositol 3-kinase regulatory subunit alpha isoform X1 [K02649]
  PIK3R3 (126961422): phosphatidylinositol 3-kinase regulatory subunit gamma isoform X1 [K02649]
  PRKCA (126938340): protein kinase C alpha type isoform X1 [K02677; EC 2.7.11.13]
  HRAS (126935869): GTPase HRas isoform X1 [K02833]
  SOS1 (126933534): son of sevenless [K03099]
  SOS2 (126958499): son of sevenless [K03099]
  EGF (126954925): pro-epidermal growth factor isoform X1 [K04357]
  PDGFA (126950578): platelet-derived growth factor subunit A isoform X1 [K04359]
  EGFR (126950202): epidermal growth factor receptor [K04361; EC 2.7.10.1]
  PDGFRA (126954734): platelet-derived growth factor receptor alpha [K04363; EC 2.7.10.1]
  GRB2 (126939255): growth factor receptor-bound protein 2 [K04364]
  RAF1 (126949054): RAF proto-oncogene serine/threonine-protein kinase [K04366; EC 2.7.11.1]
  MAP2K1 (126957976): mitogen-activated protein kinase kinase 1 [K04368; EC 2.7.12.2]
  MAP2K2 (126942673): mitogen-activated protein kinase kinase 2 [K04369; EC 2.7.12.2]
  MAPK1 (126929669): mitogen-activated protein kinase 1 [K04371; EC 2.7.11.24]
  MAPK3 (126944456): mitogen-activated protein kinase 3 isoform X1 [K04371; EC 2.7.11.24]
  FOS (126959543): protein c-Fos [K04379]
  RAC1 (126950508): ras-related C3 botulinum toxin substrate 1 isoform X1 [K04392]
  126954326: ras-related C3 botulinum toxin substrate 1-like [K04392]
  MAPK10 (126954697): mitogen-activated protein kinase 8/9/10 (c-Jun N-terminal kinase) [K04440; EC 2.7.11.24]
  MAPK9 (126956917): mitogen-activated protein kinase 8/9/10 (c-Jun N-terminal kinase) [K04440; EC 2.7.11.24]
  MAPK8 (126963142): mitogen-activated protein kinase 8/9/10 (c-Jun N-terminal kinase) [K04440; EC 2.7.11.24]
  JUN (126962798): transcription factor AP-1 [K04448]
  AKT2 (126942032): RAC serine/threonine-protein kinase [K04456; EC 2.7.11.1]
  AKT3 (126943096): RAC serine/threonine-protein kinase [K04456; EC 2.7.11.1]
  AKT1 (126959416): RAC serine/threonine-protein kinase [K04456; EC 2.7.11.1]
  SP1 (126931105): transcription factor Sp1 isoform X1 [K04684]
  126935360: ribosomal protein S6 kinase beta [K04688; EC 2.7.11.1]
  RPS6KB1 (126939388): ribosomal protein S6 kinase beta [K04688; EC 2.7.11.1]
  PDGFRB (126956582): platelet-derived growth factor receptor beta [K05089; EC 2.7.10.1]
  PDGFD (126936264): platelet-derived growth factor D isoform X1 [K05450]
  PDGFC (126954312): platelet-derived growth factor C [K05450]
  WAS (126945579): actin nucleation-promoting factor WAS isoform X1 [K05747]
  WASF2 (126957437): actin-binding protein WASF2 [K05748]
  WASF1 (126953589): actin-binding protein WASF1 isoform X1 [K05753]
  WASF3 (126940728): actin-binding protein WASF3 isoform X1 [K06083]
  126946689: lysophospholipase I [K06128; EC 3.1.1.5]
  LYPLA1 (126961425): lysophospholipase I [K06128; EC 3.1.1.5]
  126944637: 3-phosphoinositide-dependent protein kinase 1 [K06276; EC 2.7.11.1]
  126944712: LOW QUALITY PROTEIN: 3-phosphoinositide-dependent protein kinase 1-like [K06276; EC 2.7.11.1]
  SLC44A1 (126937940): choline transporter-like protein 1 isoform X1 [K06515]
  MTOR (126952739): serine/threonine-protein kinase mTOR [K07203; EC 2.7.11.1]
  EIF4EBP1 (126961225): eukaryotic translation initiation factor 4E binding protein 1 [K07205]
  TSC1 (126936889): tuberous sclerosis 1 [K07206]
  TSC2 (126944570): tuberin isoform X1 [K07207]
  RHEB (126951632): Ras homolog enriched in brain [K07208]
  KRAS (126931572): GTPase KRas [K07827]
  NRAS (126930824): GTPase NRas [K07828]
  RAC2 (126963767): Ras-related C3 botulinum toxin substrate 2 [K07860]
  RAC3 (126939124): Ras-related C3 botulinum toxin substrate 3 [K07861]
  SLC22A1 (126953657): solute carrier family 22 member 1 isoform X1 [K08198]
  SLC22A2 (126953655): solute carrier family 22 member 2 [K08199]
  SLC22A3 (126953656): solute carrier family 22 member 3 [K08200]
  SLC22A5 (126955984): solute carrier family 22 member 5 isoform X1 [K08202]
  SLC22A4 (126955985): solute carrier family 22 member 4 isoform X1 [K08202]
  HIF1A (126958962): hypoxia-inducible factor 1 alpha [K08268]
  126929238: ral guanine nucleotide dissociation stimulator [K08732]
  126929502: ral guanine nucleotide dissociation stimulator [K08732]
  126929506: ral guanine nucleotide dissociation stimulator [K08732]
  126929550: ral guanine nucleotide dissociation stimulator [K08732]
  126929580: ral guanine nucleotide dissociation stimulator [K08732]
  126929584: ral guanine nucleotide dissociation stimulator [K08732]
  126929625: ral guanine nucleotide dissociation stimulator [K08732]
  126929778: ral guanine nucleotide dissociation stimulator [K08732]
  126929779: ral guanine nucleotide dissociation stimulator [K08732]
  126929780: ral guanine nucleotide dissociation stimulator [K08732]
  RALGDS (126936899): ral guanine nucleotide dissociation stimulator [K08732]
  126947346: ral guanine nucleotide dissociation stimulator [K08732]
  126964069: ral guanine nucleotide dissociation stimulator [K08732]
  CHKB (126929436): choline/ethanolamine kinase [K14156; EC 2.7.1.32, 2.7.1.82]
  SLC5A7 (126933941): high affinity choline transporter 1 [K14387]
  SLC44A3 (126947484): choline transporter-like protein 3 isoform X1 [K15282]
  SLC44A2 (126942531): choline transporter-like protein 2 isoform X1 [K15377]
  SLC44A4 (126953218): choline transporter-like protein 4 isoform X1 [K15377]
  SLC44A5 (126963098): choline transporter-like protein 5 isoform X1 [K15377]
  PLA2G4C (126943448): cytosolic phospholipase A2 [K16342; EC 3.1.1.4]
  PLA2G4A (126950100): cytosolic phospholipase A2 [K16342; EC 3.1.1.4]
  PLA2G4D (126959281): cytosolic phospholipase A2 [K16342; EC 3.1.1.4]
  PLA2G4F (126959808): cytosolic phospholipase A2 [K16342; EC 3.1.1.4]
  PLA2G4E (126959810): cytosolic phospholipase A2 [K16342; EC 3.1.1.4]
  PLA2G4B (126959812): cytosolic phospholipase A2 [K16342; EC 3.1.1.4]
  PDGFB (126963759): platelet-derived growth factor subunit B [K17386]
  GPCPD1 (126929113): glycerophosphocholine phosphodiesterase GPCPD1 [K18695; EC 3.1.4.2]
  PRKCB (126944386): classical protein kinase C beta type [K19662; EC 2.7.11.13]
  PRKCG (126943319): classical protein kinase C gamma type [K19663; EC 2.7.11.13]
